Two-component system - Actinoalloteichus sp. GBA129-24
KEGG pathway acti02020
Organism: Actinoalloteichus sp. GBA129-24 (Prokaryotes > Bacteria > Actinomycetota > Actinoalloteichus)
Derived from the reference map by orthology, which does not show that the pathway is active here.
Class: Environmental Information Processing > Signal transduction

Interactions and regulation (reference wiring, genes placed by orthology):
  UA75_13095 [phoB] induces expression of UA75_14995 [ALP].
  Orthophosphate is linked to UA75_02245 [senX3] (relation type not given).
  UA75_02245 [senX3] activates UA75_02250 [regX3] by phosphorylation.
  UA75_02250 [regX3] induces expression of UA75_14995 [ALP], UA75_29640 [pstS] and UA75_02245 [senX3].
  Potassium cation activates UA75_26140 [kdpD].
  UA75_26140 [kdpD] activates UA75_26135 [kdpE] by phosphorylation.
  UA75_26135 [kdpE] induces expression of UA75_26155 [kdpA], UA75_26150 [kdpB] and UA75_26145 [kdpC].
  UA75_02985 [desK]/UA75_05430 [desK] activates UA75_02990 [desR]/UA75_05435 [desR] by phosphorylation.
  UA75_03315 [mprB] activates UA75_03310 [mprA] by phosphorylation.
  UA75_03310 [mprA] induces expression of UA75_03325 [pepD].
  CO is linked to UA75_00565 [devS]/UA75_10480 [devS] (relation type not given).
  UA75_00565 [devS]/UA75_10480 [devS] activates UA75_00570 [devR]/UA75_10475 [devR] by phosphorylation.
  Nitric oxide is linked to UA75_00565 [devS]/UA75_10480 [devS] (relation type not given).
  UA75_21175 [mtrB]/UA75_27125 [mtrB] activates UA75_21170 [mtrA]/UA75_27130 [mtrA] by phosphorylation.
  UA75_21170 [mtrA]/UA75_27130 [mtrA] induces expression of UA75_00005 [dnaA].
  UA75_02670 [vanSAc]/UA75_19685 [vanSAc] activates UA75_02675 [vanRAc]/UA75_19690 [vanRAc] by phosphorylation.
  UA75_02675 [vanRAc]/UA75_19690 [vanRAc] induces expression of UA75_19695 [vanY].

Genes:
  UA75_13095: transcriptional regulatory protein [K07657]
  UA75_14995: Alkaline phosphatase [K01077; EC 3.1.3.1]
  UA75_28465: phosphodiesterase/alkaline phosphatase D [K01113; EC 3.1.3.1]
  UA75_02245: histidine kinase [K07768; EC 2.7.13.3]
  UA75_02250: Sensory transduction protein regX3 [K07776]
  UA75_29640: phosphate ABC transporter, phosphate-binding protein [K02040]
  UA75_04705: trypsin-like serine protease with C-terminal PDZ domain [K04771; EC 3.4.21.107]
  UA75_08895: RNA polymerase, sigma 28 subunit, SigD/FliA/WhiG [K02405]
  UA75_26140: osmosensitive K+ channel histidine kinase [K07646; EC 2.7.13.3]
  UA75_26135: Transcriptional regulatory protein KdpE [K07667]
  UA75_26155: K+-transporting ATPase, KdpA [K01546]
  UA75_26150: K+-transporting ATPase, B subunit [K01547; EC 7.2.2.6]
  UA75_26145: K+-transporting ATPase, c chain [K01548]
  UA75_05570: hypothetical protein [K07793]
  UA75_05610: hypothetical protein [K07793]
  UA75_05565: Tripartite tricarboxylate transporter TctB family [K07794]
  UA75_05615: Tripartite tricarboxylate transporter TctB family [K07794]
  UA75_05560: hypothetical protein [K07795]
  UA75_05620: hypothetical protein [K07795]
  UA75_12575: cytochrome oxidase assembly [K02259; EC 1.17.99.9]
  UA75_03315: signal transduction histidine kinase [K07653; EC 2.7.13.3]
  UA75_03310: Response regulator MprA [K07669]
  UA75_03325: trypsin-like serine protease with C-terminal PDZ domain [K08372; EC 3.4.21.-]
  UA75_21175: signal transduction histidine kinase [K07654; EC 2.7.13.3]
  UA75_27125: signal transduction histidine kinase [K07654; EC 2.7.13.3]
  UA75_21170: Transcriptional regulatory protein AfsQ1 [K07670]
  UA75_27130: DNA-binding response regulator MtrA [K07670]
  UA75_00005: chromosomal replication initiator protein DnaA [K02313]
  UA75_02670: signal transduction histidine kinase [K18351; EC 2.7.13.3]
  UA75_19685: signal transduction histidine kinase [K18351; EC 2.7.13.3]
  UA75_02675: Transcriptional regulatory protein CutR [K18352]
  UA75_19690: Transcriptional regulatory protein CutR [K18352]
  UA75_19695: D-alanyl-D-alanine carboxypeptidase [K07260; EC 3.4.17.14]
  UA75_04725: citrate lyase beta subunit [K01644; EC 4.1.3.34]
  UA75_26970: malic enzyme [K00027; EC 1.1.1.38]
  UA75_28970: malic enzyme [K00027; EC 1.1.1.38]
  UA75_02985: signal transduction histidine kinase [K07778; EC 2.7.13.3]
  UA75_05430: Histidine kinase [K07778; EC 2.7.13.3]
  UA75_02990: two component transcriptional regulator, LuxR family [K07693]
  UA75_05435: LuxR family transcriptional regulator [K07693]
  UA75_00565: histidine kinase [K07682; EC 2.7.13.3]
  UA75_10480: histidine kinase [K07682; EC 2.7.13.3]
  UA75_00570: two component transcriptional regulator, LuxR family [K07695]
  UA75_10475: two component transcriptional regulator, LuxR family [K07695]
  UA75_16550: hypothetical protein [K02651]
  UA75_01395: helicase/secretion neighborhood ATPase [K02283; EC 7.4.2.8]
  UA75_16535: Flp pilus assembly protein, ATPase CpaF [K02283; EC 7.4.2.8]
  UA75_01400: Flp pilus assembly protein TadB [K12510]
  UA75_16540: Flp pilus assembly protein TadB [K12510]
  UA75_01405: type II secretion system protein F [K12511]
  UA75_16545: Flp pilus assembly protein TadB [K12511]
  UA75_26060: nitrogen regulatory protein P-II family [K04751]
  UA75_25690: glutamine synthetase, type I [K01915; EC 6.3.1.2]
  UA75_25740: glutamine synthetase [K01915; EC 6.3.1.2]
  UA75_03940: acetyl-CoA acetyltransferase [K00626; EC 2.3.1.9]
  UA75_07190: acetyl-CoA acetyltransferase [K00626; EC 2.3.1.9]
  UA75_21000: tripartite ATP-independent periplasmic transporter solute receptor, DctP family [K11688]
  UA75_21010: TRAP-type C4-dicarboxylate transport system, small permease component [K11689]
  UA75_21015: TRAP transporter, DctM subunit [K11690]
  UA75_01250: cAMP-binding protein [K10914]
  UA75_13930: PKD domain protein,CBM6-containing protein [K08738]
  UA75_21160: glucose/sorbosone dehydrogenase [K08738]
  UA75_00550: cytochrome bd-type quinol oxidase, subunit 1 [K00425; EC 7.1.1.7]
  UA75_23795: cytochrome bd-type quinol oxidase, subunit 1 [K00425; EC 7.1.1.7]
  UA75_00555: cytochrome d oxidase cyd, subunit II [K00426; EC 7.1.1.7]
  UA75_23800: cytochrome bd-type quinol oxidase, subunit 2 [K00426; EC 7.1.1.7]
  UA75_02115: UDP-N-acetylglucosamine 2-epimerase [K01791; EC 5.1.3.14]
  UA75_07305: putative cellulose binding protein,putative carbohydrate binding protein [K01179; EC 3.2.1.4]
  UA75_12240: Glycosyl hydrolases family 6 [K01179; EC 3.2.1.4]
  UA75_29305: Glycosyl hydrolases family 6 [K01179; EC 3.2.1.4]
  UA75_06610: cellobiohydrolase A (1,4-beta-cellobiosidase A) [K19668; EC 3.2.1.91]
